Mureine biosynthesis in Lachnoanaerobaculum umeaense DSM 23576

Genome GCF_003589745.1 (Clostridia); 11 of 11 orthologous groups present.

- MurA, UDP-N-acetylglucosamine enolpyruvyl transferase (COG0766; EC 2.5.1.7): D4A81_RS09210 (WP_111525868.1, 430 aa)
  phosphoenolpyruvate + UDP-N-acetyl-alpha-D-glucosamine = UDP-N-acetyl-3-O-(1-carboxyvinyl)-alpha-D-glucosamine + phosphate
- MurB, UDP-N-acetylmuramate dehydrogenase (COG0812; 1.3.1.98): D4A81_RS01575 (WP_111523976.1, 293 aa)
  UDP-N-acetyl-alpha-D-muramate + NADP(+) = UDP-N-acetyl-3-O-(1-carboxyvinyl)-alpha-D-glucosamine + NADPH + H(+)
- MurC, UDP-N-acetylmuramate-alanine ligase (COG0773; EC 6.3.2.8): D4A81_RS03095 (WP_111525183.1, 458 aa)
  UDP-N-acetyl-alpha-D-muramate + L-alanine + ATP = UDP-N-acetyl-alpha-D-muramoyl-L-alanine + ADP + phosphate + H(+)
- MurD, UDP-N-acetylmuramoylalanine-D-glutamate ligase (COG0771; EC 6.3.2.9): D4A81_RS08605 (WP_111525467.1, 448 aa)
  UDP-N-acetyl-alpha-D-muramoyl-L-alanine + D-glutamate + ATP = UDP-N-acetyl-alpha-D-muramoyl-L-alanyl-D-glutamate + ADP + phosphate + H(+)
- MurE, UDP-N-acetylmuramyl tripeptide synthase (COG0769; EC 6.3.2.13): D4A81_RS03795 (WP_111525650.1, 495 aa)
  UDP-N-acetyl-alpha-D-muramoyl-L-alanyl-D-glutamate + meso-2,6-diaminopimelate + ATP = UDP-N-acetyl-alpha-D-muramoyl-L-alanyl-gamma-D-glutamyl-meso-2,6-diaminopimelate + ADP + phosphate + H(+)
- MurF, UDP-N-acetylmuramyl pentapeptide synthase (COG0770; EC 6.3.2.10): D4A81_RS03800 (WP_111525649.1, 459 aa)
  UDP-N-acetyl-alpha-D-muramoyl-L-alanyl-gamma-D-glutamyl-L-lysine + D-alanyl-D-alanine + ATP = UDP-N-acetyl-alpha-D-muramoyl-L-alanyl-gamma-D-glutamyl-L-lysyl-D-alanyl-D-alanine + ADP + phosphate + H(+)
- Rfe, UDP-N-acetylmuramyl pentapeptide phosphotransferase/UDP-N-acetylglucosamine-1-phosphate transferase (COG0472; EC 2.7.8.13): D4A81_RS08610 (WP_111525466.1, 322 aa)
  UDP-N-acetyl-alpha-D-muramoyl-L-alanyl-gamma-D-glutamyl-L-lysyl-D-alanyl-D-alanine + di-trans,octa-cis-undecaprenyl phosphate = Mur2Ac(oyl-L-Ala-gamma-D-Glu-L-Lys-D-Ala-D-Ala)-di-trans,octa-cis-undecaprenyl diphosphate + UMP
- MurG, UDP-N-acetylglucosamine:LPS N-acetylglucosamine transferase (COG0707; EC 2.4.1.227): D4A81_RS00960 (WP_111525067.1, 352 aa)
  Mur2Ac(oyl-L-Ala-gamma-D-Glu-L-Lys-D-Ala-D-Ala)-di-trans,octa-cis-undecaprenyl diphosphate + UDP-N-acetyl-alpha-D-glucosamine = beta-D-GlcNAc-(1->4)-Mur2Ac(oyl-L-Ala-gamma-D-Glu-L-Lys-D-Ala-D-Ala)-di-trans,octa-cis-undecaprenyl diphosphate + UDP + H(+)
- MurI, Glutamate racemase (COG0796; EC 5.1.1.3): D4A81_RS12315 (WP_111525720.1, 267 aa)
  L-glutamate = D-glutamate
- DdlA, D-alanine-D-alanine ligase (COG1181; EC 6.3.2.4): D4A81_RS12320 (WP_111525719.1, 349 aa)
  2 D-alanine + ATP = D-alanyl-D-alanine + ADP + phosphate + H(+)
- Alr, Alanine racemase (COG0787; EC 5.1.1.1): D4A81_RS06315 (WP_111524858.1, 392 aa)
  L-alanine = D-alanine
